One subsystem of EMBL GEMs Microtetraspora glauca NRRL B 3735, a genome-scale metabolic model of Microtetraspora glauca NRRL B 3735: 6 reactions and 7 genes.
The model file names no subsystems; reactions are grouped by the subsystem or pathway that their identifiers have in BiGG, VMH, KEGG or MetaCyc, so a group may be only a fragment of its pathway.

1. Lysine oxygenase, EC 1.13.12.2
   L-Lysine + O2 → CO2 + H+ + H2O + 5-Aminopentanamide  (cytosol)
   Genes: WP_030493637.1

2. APENTAMAH, EC 3.5.1.30
   H2O + 5-Aminopentanamide → 5-Aminopentanoate + Ammonia  (cytosol)
   Genes: WP_030493636.1

3. 5-aminopentanoate:2-oxoglutarate aminotransferase, EC 2.6.1.48
   2-Oxoglutarate + 5-Aminopentanoate ⇌ L-Glutamate + 5-Oxopentanoate  (cytosol)
   Genes: WP_030497317.1

4. Glutarate-semialdehyde:NAD+ oxidoreductase, EC 1.2.1.20
   H2O + NAD+ + 5-Oxopentanoate → 2 H+ + NADH + Glutarate  (cytosol)
   Genes: WP_030235313.1 or WP_030495227.1 or WP_030496591.1

5. Glutaryl-CoA synthetase, EC 6.2.1.6
   ATP + CoA + Glutarate → ADP + Phosphate + Glutaryl-CoA  (cytosol)

6. Glutaryl-CoA dehydrogenase (citosol), EC 1.3.99.7
   FAD + H+ + Glutaryl-CoA → Crotonoyl-CoA + CO2 + FADH2  (cytosol)
   Genes: WP_030497862.1

Genes: WP_030493636.1, WP_030497317.1, WP_030497862.1, WP_030493637.1, WP_030235313.1, WP_030495227.1, WP_030496591.1

Subsystem: Lysine metabolism